L-homocysteine biosynthesis in Halogranum rubrum

Class: Amino-acid biosynthesis. Proteins placed by automatic annotation (unreviewed entries).

Sub-pathway: L-homocysteine from S-adenosyl-L-homocysteine
Step 1 of 1: adenosylhomocysteinase (EC 3.13.2.1). Genes: ahcY (SAMN04487950_3228, A0A1I4GED8)
  S-adenosyl-L-homocysteine + H2O = L-homocysteine + adenosine [RHEA:21708]
